Fatty acid biosynthesis in Nitrosococcus watsonii C-113

Class: Lipid metabolism. Proteins placed by automatic annotation (unreviewed entries).

Member: enoyl-[acyl-carrier-protein] reductase (NADH) (EC 1.3.1.9). Genes: Nwat_1346 (D8K5T7)
  a 2,3-saturated acyl-[ACP] + NAD(+) = a (2E)-enoyl-[ACP] + NADH + H(+) [RHEA:10240]
Member: beta-ketoacyl-[acyl-carrier-protein] synthase III (EC 2.3.1.180). Genes: fabH (Nwat_1462, D8K644)
  malonyl-[ACP] + acetyl-CoA + H(+) = 3-oxobutanoyl-[ACP] + CO2 + CoA [RHEA:12080]
Member: 3-hydroxyacyl-[acyl-carrier-protein] dehydratase (EC 4.2.1.59); trans-2-decenoyl-[acyl-carrier-protein] isomerase (EC 5.3.3.14). Genes: fabA (Nwat_0976, D8K4U2)
  a (3R)-hydroxyacyl-[ACP] = a (2E)-enoyl-[ACP] + H2O [RHEA:13097]
  (3R)-hydroxydecanoyl-[ACP] = (2E)-decenoyl-[ACP] + H2O [RHEA:41860]
  (2E)-decenoyl-[ACP] = (3Z)-decenoyl-[ACP] [RHEA:23568]
Member: 3-oxoacyl-[acyl-carrier-protein] reductase (EC 1.1.1.100). Genes: Nwat_1460 (D8K642)
  a (3R)-hydroxyacyl-[ACP] + NADP(+) = a 3-oxoacyl-[ACP] + NADPH + H(+) [RHEA:17397]
Member: beta-ketoacyl-[acyl-carrier-protein] synthase I (EC 2.3.1.41). Genes: Nwat_1338 (D8K5T1)
  a fatty acyl-[ACP] + malonyl-[ACP] + H(+) = a 3-oxoacyl-[ACP] + holo-[ACP] + CO2 [RHEA:22836]
  (3Z)-decenoyl-[ACP] + malonyl-[ACP] + H(+) = 3-oxo-(5Z)-dodecenoyl-[ACP] + holo-[ACP] + CO2 [RHEA:54940]
Member: beta-ketoacyl-[acyl-carrier-protein] synthase I (EC 2.3.1.41); beta-ketoacyl-[acyl-carrier-protein] synthase II (EC 2.3.1.179). Genes: Nwat_1458 (D8K640)
  a fatty acyl-[ACP] + malonyl-[ACP] + H(+) = a 3-oxoacyl-[ACP] + holo-[ACP] + CO2 [RHEA:22836]
  (9Z)-hexadecenoyl-[ACP] + malonyl-[ACP] + H(+) = 3-oxo-(11Z)-octadecenoyl-[ACP] + holo-[ACP] + CO2 [RHEA:55040]
Other members. Genes: acpP (Nwat_1459, D8K641), Nwat_1979 (D8K7D7)
